A KEGG organism pathway
Organism: Alcaligenes aquatilis (Prokaryotes > Bacteria > Betaproteobacteria > Alcaligenes)
Projected from a reference pathway through KEGG orthologs, so not all of it need apply to this organism.
Only part of this genome's gene assignments is listed here.

Reactions
* L-Tryptophan => L-Formylkynurenine. L-Tryptophan + Oxygen <=> L-Formylkynurenine (R00678, EC 1.13.11.11). Catalysed by tryptophan 2,3-dioxygenase: kynA (D3M96_18575).
* L-Formylkynurenine => L-Kynurenine. L-Formylkynurenine + H2O <=> Formate + L-Kynurenine (R01959, EC 3.5.1.9). Catalysed by arylformamidase: D3M96_10485, D3M96_18580.
* 3-Hydroxy-L-kynurenine => 3-Hydroxyanthranilate. 3-Hydroxy-L-kynurenine + H2O <=> 3-Hydroxyanthranilate + L-Alanine (R02668, EC 3.7.1.3). Catalysed by kynureninase: kynU (D3M96_02255), D3M96_08330.
* 3-Hydroxyanthranilate => Cinnavalininate. 2 3-Hydroxyanthranilate + 4 Oxygen <=> Cinnavalininate + 2 Superoxide + 2 Hydrogen peroxide + 2 H+ (R02670, EC 1.11.1.6). Catalysed by catalase: D3M96_12900, D3M96_19795.
* Indole-3-acetaldehyde => Indole-3-acetate. Indole-3-acetaldehyde + NAD+ + H2O <=> Indole-3-acetate + NADH + H+ (R02678, EC 1.2.1.3). Catalysed by aldehyde dehydrogenase (NAD+): D3M96_04455.
* (Indol-3-yl)acetamide => Indole-3-acetate. (Indol-3-yl)acetamide + H2O <=> Indole-3-acetate + Ammonia (R03096, EC 3.5.1.4, 3.5.1.-). Catalysed by amidase: D3M96_00725, D3M96_11010; indoleacetamide hydrolase: iaaH (D3M96_15740).
* 3-Indoleacetonitrile => Indole-3-acetate. 3-Indoleacetonitrile + 2 H2O <=> Indole-3-acetate + Ammonia (R03093, EC 3.5.5.1). Catalysed by nitrilase: D3M96_00270, D3M96_18000.
* L-Formylkynurenine => Formylanthranilate. L-Formylkynurenine + H2O <=> Formylanthranilate + L-Alanine (R03936, EC 3.7.1.3). Catalysed by kynureninase: kynU, D3M96_08330.
* Formylanthranilate => Anthranilate. Formylanthranilate + H2O <=> Formate + Anthranilate (R00988, EC 3.5.1.9). Catalysed by arylformamidase: D3M96_10485, D3M96_18580.
* L-Kynurenine => Anthranilate. L-Kynurenine + H2O <=> Anthranilate + L-Alanine (R00987, EC 3.7.1.3). Catalysed by kynureninase: kynU, D3M96_08330.
* 2-Oxoadipate => Glutaryl-CoA. 2-Oxoadipate + CoA + NAD+ <=> Glutaryl-CoA + CO2 + NADH + H+ (R01933, EC 1.2.1.-). Catalysed by dihydrolipoyl dehydrogenase: lpdA (D3M96_06510), lpdA (D3M96_11140), D3M96_11195; 2-oxoglutarate dehydrogenase E2 component (dihydrolipoamide succinyltransferase): D3M96_06505.
* Glutaryl-CoA => Crotonoyl-CoA. Glutaryl-CoA + Electron-transferring flavoprotein <=> Crotonoyl-CoA + Reduced electron-transferring flavoprotein + CO2 (R02488, EC 1.3.8.6). Catalysed by glutaryl-CoA dehydrogenase: D3M96_04505.
* Crotonoyl-CoA => (S)-3-Hydroxybutanoyl-CoA. (S)-3-Hydroxybutanoyl-CoA <=> Crotonoyl-CoA + H2O (R03026, EC 4.2.1.17). Catalysed by enoyl-CoA hydratase: D3M96_17810; 3-hydroxyacyl-CoA dehydrogenase / enoyl-CoA hydratase / 3-hydroxybutyryl-CoA epimerase: D3M96_19410.
* (S)-3-Hydroxybutanoyl-CoA => Acetoacetyl-CoA. (S)-3-Hydroxybutanoyl-CoA + NAD+ <=> Acetoacetyl-CoA + NADH + H+ (R01975, EC 1.1.1.35). Catalysed by 3-hydroxyacyl-CoA dehydrogenase / enoyl-CoA hydratase / 3-hydroxybutyryl-CoA epimerase: D3M96_19410.
* Acetoacetyl-CoA => Acetyl-CoA. 2 Acetyl-CoA <=> CoA + Acetoacetyl-CoA (R00238, EC 2.3.1.9). Catalysed by acetyl-CoA C-acetyltransferase: D3M96_00570, D3M96_11250, D3M96_11255, D3M96_14880, D3M96_19405.
* 5-Hydroxy-N-formylkynurenine => 5-Hydroxykynurenine. 5-Hydroxy-N-formylkynurenine + H2O <=> 5-Hydroxykynurenine + Formate (R04911, EC 3.5.1.9). Catalysed by arylformamidase: D3M96_10485, D3M96_18580.
* 5-Hydroxyindoleacetaldehyde => 5-Hydroxyindoleacetate. 5-Hydroxyindoleacetaldehyde + NAD+ + H2O <=> 5-Hydroxyindoleacetate + H+ + NADH (R04903, EC 1.2.1.3). Catalysed by aldehyde dehydrogenase (NAD+): D3M96_04455.

Name of this pathway: Tryptophan metabolism - Alcaligenes aquatilis
KEGG pathway aaqu00380
Class: Metabolism > Amino acid metabolism
